# Carbon fixation pathways in prokaryotes - Halogeometricum borinquense
KEGG pathway hbo00720
Organism: Halogeometricum borinquense (Prokaryotes > Archaea > Methanobacteriota > Halogeometricum)
Projected from a reference pathway through KEGG orthologs, so not all of it need apply to this organism.
Class: Metabolism > Energy metabolism

Carbon fixation is an important pathway for autotrophs living in various environments. Plants and cyanobacteria fix CO2 as organic compounds using solar energy mainly by the reductive pentose phosphate cycle (also called Calvin cycle, Calvin-Benson cycle, or Calvin-Benson-Bassham cycle). There are, at least, five additional carbon fixation pathways known to exist in autotrophic bacteria and archaea, which differ in reducing compounds, energy source, and oxygen sensitivity of enzymes. (i) The reductive citric acid cycle (Arnon-Buchanan cycle) is found in microaerophiles and anaerobes, such as green sulfur bacteria. In one complete turn of this cycle, four molecules of CO2 are fixed by the enzymes that are sensitive to oxygen, resulting in the production of one molecule of oxaloacetate, which is itself an intermediate of the cycle. (ii) The reductive acetyl-CoA pathway (Wood-Ljungdahl pathway) is found in strictly anaerobic bacteria and archaea (Proteobacteria, Planctomycetes, Spirochaetes, and Euryarchaeota), some of which are methane-forming. A bifunctional enzyme, carbon monoxide dehydrogenase/acetyl-CoA synthase, catalyzes the reactions from CO2 to CO and from CO2 to a methyl group, and then to generate acetyl-CoA. (iii) The 3-hydroxypropionate bicycle is found in some green non-sulphur bacteria of the family Chloroflexaceae. In one complete turn of this bicycle, three molecules of bicarbonate are converted into one molecule of pyruvate. In addition, this bicycle provides the secondary benefit of useful intermediates for biosynthesis: acetyl-CoA, glyoxylate, and succinyl-CoA. (iv) The hydroxypropionate-hydroxybutyrate cycle is found in aerobic Crenarchaeota, Acidianus, Metallosphaera, and Sulfolobales. Some of the intermediates and the carboxylation reactions are the same as in the 3-hydroxypropionate bicycle. One complete turn of this cycle generates two molecules of acetyl-CoA, one of which is reutilized in the the cycle and the other is removed for cell material biosynthesis. (v) The dicarboxylate-hydroxybutyrate cycle was named after its intermediates: succinate (a kind of dicarboxylate) and hydroxybutyrate. This cycle has been found only in Ignicoccus hospitals, a strictly anaerobic hyperthermophilic archaea. Recent genome study suggests that this cycle may exist in Desulfurococcales (to which Ignicoccus belongs) and Thermoproteales (a taxon close to the origin of archaea). The first half of the cycle, from acetyl-CoA to succinate-CoA, corresponds to the reductive citric acid cycle and the latter half of the cycle, from succinate-CoA to two molecules of acetyl-CoA, corresponds to the hydroxypropionate-hydroxybutyrate cycle.

[Reductive citrate cycle (Arnon-Buchanan cycle) (module M00173, partly present)]
Step 1: Acetyl-CoA => Pyruvate. 2 Reduced ferredoxin + Acetyl-CoA + CO2 + 2 H+ <=> 2 Oxidized ferredoxin + Pyruvate + CoA (R01196, EC 1.2.7.1, 1.2.7.11). Catalysed by pyruvate ferredoxin oxidoreductase alpha subunit: Hbor_19200; pyruvate ferredoxin oxidoreductase beta subunit: Hbor_19210; 2-oxoglutarate/2-oxoacid ferredoxin oxidoreductase subunit alpha: Hbor_23330; 2-oxoglutarate/2-oxoacid ferredoxin oxidoreductase subunit beta: Hbor_23340.
Step 2: Pyruvate => Phosphoenolpyruvate. ATP + Pyruvate + H2O <=> AMP + Phosphoenolpyruvate + Orthophosphate (R00199, EC 2.7.9.2). Catalysed by pyruvate, water dikinase: Hbor_24040.
Step 3: Phosphoenolpyruvate => Oxaloacetate. Orthophosphate + Oxaloacetate <=> H2O + Phosphoenolpyruvate + CO2 (R00345, EC 4.1.1.31). Catalysed by phosphoenolpyruvate carboxylase: Hbor_09540.
Step 4: Oxaloacetate => (S)-Malate. (S)-Malate + NAD+ <=> Oxaloacetate + NADH + H+ (R00342, EC 1.1.1.37). Catalysed by malate dehydrogenase: Hbor_02300.
Step 5: (S)-Malate <=> Fumarate. (S)-Malate <=> Fumarate + H2O (R01082, EC 4.2.1.2). Catalysed by fumarate hydratase, class II: Hbor_14250.
Step 6: Fumarate <=> Succinate. Quinone + Succinate <=> Hydroquinone + Fumarate (R02164, EC 1.3.5.1). Catalysed by succinate dehydrogenase flavoprotein subunit: Hbor_12870; succinate dehydrogenase iron-sulfur subunit: Hbor_12880; succinate dehydrogenase cytochrome b subunit: Hbor_12900; succinate dehydrogenase membrane anchor subunit: Hbor_12890.
Step 7: Succinate => Succinyl-CoA. ATP + Succinate + CoA <=> ADP + Orthophosphate + Succinyl-CoA (R00405, EC 6.2.1.5). Catalysed by succinyl-CoA synthetase alpha subunit: Hbor_10970; succinyl-CoA synthetase beta subunit: Hbor_10980.
Step 8: Succinyl-CoA => 2-Oxoglutarate. 2 Reduced ferredoxin + Succinyl-CoA + CO2 + 2 H+ <=> 2 Oxidized ferredoxin + 2-Oxoglutarate + CoA (R01197, EC 1.2.7.11, 1.2.7.3). Catalysed by 2-oxoglutarate/2-oxoacid ferredoxin oxidoreductase subunit alpha: Hbor_23330; 2-oxoglutarate/2-oxoacid ferredoxin oxidoreductase subunit beta: Hbor_23340.
Step 9: 2-Oxoglutarate => Isocitrate. Isocitrate + NADP+ <=> 2-Oxoglutarate + CO2 + NADPH + H+ (R00267, EC 1.1.1.42). Catalysed by isocitrate dehydrogenase: Hbor_09930.
Step 10: Isocitrate => cis-Aconitate. Isocitrate <=> cis-Aconitate + H2O (R01900, EC 4.2.1.3). Catalysed by aconitate hydratase: Hbor_05490, Hbor_32160.
Step 11: cis-Aconitate => Citrate. Citrate <=> cis-Aconitate + H2O (R01325, EC 4.2.1.3). Catalysed by aconitate hydratase: Hbor_05490, Hbor_32160.
Step 12: Citrate => (3S)-Citryl-CoA. Reaction R01322. No gene is listed for this step.
Step 13: (3S)-Citryl-CoA => Oxaloacetate + Acetyl-CoA. Reaction R00354. No gene is listed for this step.

[Dicarboxylate-hydroxybutyrate cycle (module M00374, partly present)]
Step 1: Acetyl-CoA => Pyruvate. Reaction R01196 (Hbor_19200, Hbor_19210, Hbor_23330, Hbor_23340), as in step 1 of module M00173.
Step 2: Pyruvate => Phosphoenolpyruvate. Reaction R00199 (Hbor_24040), as in step 2 of module M00173.
Step 3: Phosphoenolpyruvate => Oxaloacetate. Reaction R00345 (Hbor_09540), as in step 3 of module M00173.
Step 4: Oxaloacetate => (S)-Malate. Reaction R00342 (Hbor_02300), as in step 4 of module M00173.
Step 5: (S)-Malate <=> Fumarate. Reaction R01082 (Hbor_14250), as in step 5 of module M00173.
Step 6: Fumarate <=> Succinate. Reaction R02164 (Hbor_12870, Hbor_12880, Hbor_12900, Hbor_12890), as in step 6 of module M00173.
Step 7: Succinate => Succinyl-CoA. Reaction R00405 (Hbor_10970, Hbor_10980), as in step 7 of module M00173.
Step 8: Succinyl-CoA => Succinate semialdehyde. Reaction R09280. No gene is listed for this step.
Step 9: Succinate semialdehyde => 4-Hydroxybutanoic acid. Reaction R09281. No gene is listed for this step.
Step 10: 4-Hydroxybutanoic acid => 4-Hydroxybutyryl-CoA. Reaction R09279. No gene is listed for this step.
Step 11: 4-Hydroxybutyryl-CoA => Crotonoyl-CoA. Reaction R10782. No gene is listed for this step.
Step 12: Crotonoyl-CoA => (S)-3-Hydroxybutanoyl-CoA. (S)-3-Hydroxybutanoyl-CoA <=> Crotonoyl-CoA + H2O (R03026, EC 4.2.1.17). Catalysed by enoyl-CoA hydratase / 3-hydroxyacyl-CoA dehydrogenase: 3-hydroxyacyl-CoA dehydrogenase (Hbor_12940), Hbor_35470.
Step 13: (S)-3-Hydroxybutanoyl-CoA => Acetoacetyl-CoA. (S)-3-Hydroxybutanoyl-CoA + NAD+ <=> Acetoacetyl-CoA + NADH + H+ (R01975, EC 1.1.1.35). Catalysed by enoyl-CoA hydratase / 3-hydroxyacyl-CoA dehydrogenase: 3-hydroxyacyl-CoA dehydrogenase, Hbor_35470.
Step 14: Acetoacetyl-CoA => Acetyl-CoA. 2 Acetyl-CoA <=> CoA + Acetoacetyl-CoA (R00238, EC 2.3.1.9). Catalysed by acetyl-CoA C-acetyltransferase: Hbor_22070, Hbor_23830, Hbor_30010, Hbor_33580.

[Further reactions]
  (S)-Methylmalonyl-CoA => (R)-Methylmalonyl-CoA. (R)-Methylmalonyl-CoA <=> (S)-Methylmalonyl-CoA (R02765, EC 5.1.99.1). Catalysed by methylmalonyl-CoA/ethylmalonyl-CoA epimerase: Hbor_18610.
  (R)-Methylmalonyl-CoA <=> Succinyl-CoA (R00833, EC 5.4.99.2). Catalysed by methylmalonyl-CoA mutase, N-terminal domain: Hbor_18560, Hbor_23270; methylmalonyl-CoA mutase, C-terminal domain: Hbor_23870.
  Formate + Tetrahydrofolate => 10-Formyltetrahydrofolate. Tetrahydrofolate + Formate + ATP <=> ADP + Orthophosphate + 10-Formyltetrahydrofolate (R00943, EC 6.3.4.3). Catalysed by formate--tetrahydrofolate ligase: Hbor_32640.
  10-Formyltetrahydrofolate => 5,10-Methenyltetrahydrofolate. 5,10-Methenyltetrahydrofolate + H2O <=> 10-Formyltetrahydrofolate + H+ (R01655, EC 3.5.4.9). Catalysed by methylenetetrahydrofolate dehydrogenase (NADP+) / methenyltetrahydrofolate cyclohydrolase: 5 (Hbor_13760).
  5,10-Methenyltetrahydrofolate => 5,10-Methylenetetrahydrofolate. 5,10-Methylenetetrahydrofolate + NADP+ <=> 5,10-Methenyltetrahydrofolate + NADPH (R01220, EC 1.5.1.5). Catalysed by methylenetetrahydrofolate dehydrogenase (NADP+) / methenyltetrahydrofolate cyclohydrolase: 5.
  Acetate => Acetyl-CoA. ATP + Acetate + CoA <=> AMP + Diphosphate + Acetyl-CoA (R00235, EC 6.2.1.1). Catalysed by acetyl-CoA synthetase: Hbor_16380, Hbor_19950, Hbor_23260, Hbor_32150, Hbor_39550, Hbor_39570.

[Compounds on the reference map, across all species]
CO2; Pyruvate; Acetyl-CoA; 2-Oxoglutarate; Acetate; Oxaloacetate; Succinate; Glyoxylate; Formate; Phosphoenolpyruvate; Malonyl-CoA; Succinyl-CoA; Propanoyl-CoA; Tetrahydrofolate; Fumarate; 5,10-Methylenetetrahydrofolate; (S)-Malate; Citrate; 3-Oxopropanoate; Acetyl phosphate; Succinate semialdehyde; 10-Formyltetrahydrofolate; CO; HCO3-; Isocitrate; Acetoacetyl-CoA; cis-Aconitate; 5-Methyltetrahydrofolate; 5,10-Methenyltetrahydrofolate; (3S)-Citryl-CoA; (S)-Methylmalonyl-CoA; Crotonoyl-CoA; Propenoyl-CoA; 4-Hydroxybutanoic acid; (3S)-Citramalyl-CoA; 3-Hydroxypropanoate; (S)-3-Hydroxybutanoyl-CoA; (R)-Methylmalonyl-CoA; L-Malyl-CoA; 3-Hydroxypropionyl-CoA; L-erythro-3-Methylmalyl-CoA; 2-Methylfumaryl-CoA; 4-Hydroxybutyryl-CoA; 3-Methylfumaryl-CoA
